# Porphyrin metabolism - Corynebacterium endometrii
KEGG pathway cee00860
Organism: Corynebacterium endometrii (Prokaryotes > Bacteria > Actinomycetota > Corynebacterium)
The steps and any description are KEGG's general ones. This genome's genes are matched to them by orthology.
Class: Metabolism > Metabolism of cofactors and vitamins

Porphyrins are a group of chemical compounds with the backbone ring structure consisting of four linked pyrrole units. Metal complexes of porphyrins, as well as those of corrinoids with the one-carbon shorter ring structure, play important biological roles. They include iron-containing heme, magnesium-containing chlorophyll, nickel-containing coenzyme F430 and cobalt-containing cobamide (such as vitamin B12 coenzyme) as shown in this map.

## Heme biosynthesis, bacteria, glutamyl-tRNA => coproporphyrin III => heme (module M00926, complete in this genome)
Step 1: L-Glutamyl-tRNA(Glu) => (S)-4-Amino-5-oxopentanoate. L-Glutamyl-tRNA(Glu) + NADPH + H+ <=> (S)-4-Amino-5-oxopentanoate + tRNA(Glu) + NADP+ (R04109, EC 1.2.1.70). Catalysed by glutamyl-tRNA reductase: hemA (CENDO_01565).
Step 2: (S)-4-Amino-5-oxopentanoate => 5-Aminolevulinate. 5-Aminolevulinate <=> (S)-4-Amino-5-oxopentanoate (R02272, EC 5.4.3.8). Catalysed by glutamate-1-semialdehyde 2,1-aminomutase: hemL (CENDO_01615).
Step 3: 5-Aminolevulinate => Porphobilinogen. 2 5-Aminolevulinate <=> Porphobilinogen + 2 H2O (R00036, EC 4.2.1.24). Catalysed by porphobilinogen synthase: hemB (CENDO_01580).
Step 4: Porphobilinogen => Hydroxymethylbilane. 4 Porphobilinogen + H2O <=> Hydroxymethylbilane + 4 Ammonia (R00084, EC 2.5.1.61). Catalysed by hydroxymethylbilane synthase: hemC (CENDO_01570).
Step 5: Hydroxymethylbilane => Uroporphyrinogen III. Hydroxymethylbilane <=> Uroporphyrinogen III + H2O (R03165, EC 4.2.1.75). Catalysed by uroporphyrinogen III methyltransferase / synthase: cysG (CENDO_01575).
Step 6: Uroporphyrinogen III => Coproporphyrinogen III. Uroporphyrinogen III <=> Coproporphyrinogen III + 4 CO2 (R03197, EC 4.1.1.37). Catalysed by uroporphyrinogen decarboxylase: hemE (CENDO_01590).
Step 7: Coproporphyrinogen III => Coproporphyrin III. Coproporphyrinogen III + 3 Oxygen <=> Coproporphyrin III + 3 Hydrogen peroxide (R04178, EC 1.3.3.15). Catalysed by protoporphyrinogen/coproporphyrinogen III oxidase: hemY (CENDO_01595).
Step 8: Coproporphyrin III => Fe-coproporphyrin III. Fe-coproporphyrin III + 2 H+ <=> Coproporphyrin III + Fe2+ (R11329, EC 4.99.1.9). Catalysed by protoporphyrin/coproporphyrin ferrochelatase: hemH (CENDO_05895).
Step 9: Fe-coproporphyrin III => Heme. Fe-coproporphyrin III + 2 Hydrogen peroxide <=> Heme + 2 CO2 + 4 H2O (R11522, EC 1.3.98.5). Catalysed by hydrogen peroxide-dependent heme synthase: CENDO_06480.

## Heme biosynthesis, plants and bacteria, glutamate => heme (module M00121, partly present)
Step 1: L-Glutamate => L-Glutamyl-tRNA(Glu). tRNA(Glu) + L-Glutamate + ATP <=> L-Glutamyl-tRNA(Glu) + Diphosphate + AMP (R05578, EC 6.1.1.17). Catalysed by glutamyl-tRNA synthetase: gltX1 (CENDO_00900), gltX2 (CENDO_05125).
Step 2: L-Glutamyl-tRNA(Glu) => (S)-4-Amino-5-oxopentanoate. Reaction R04109 (hemA), as in step 1 of module M00926.
Step 3: (S)-4-Amino-5-oxopentanoate => 5-Aminolevulinate. Reaction R02272 (hemL), as in step 2 of module M00926.
Step 4: 5-Aminolevulinate => Porphobilinogen. Reaction R00036 (hemB), as in step 3 of module M00926.
Step 5: Porphobilinogen => Hydroxymethylbilane. Reaction R00084 (hemC), as in step 4 of module M00926.
Step 6: Hydroxymethylbilane => Uroporphyrinogen III. Reaction R03165 (cysG), as in step 5 of module M00926.
Step 7: Uroporphyrinogen III => Coproporphyrinogen III. Reaction R03197 (hemE), as in step 6 of module M00926.
Step 8: Coproporphyrinogen III => Protoporphyrinogen IX. Reaction R03220 or R06895. No gene is listed for this step.
Step 9: Protoporphyrinogen IX => Protoporphyrin. Protoporphyrinogen IX + 3 Oxygen <=> Protoporphyrin + 3 Hydrogen peroxide (R03222, EC 1.3.3.4). Catalysed by protoporphyrinogen/coproporphyrinogen III oxidase: hemY.
Step 10: Protoporphyrin => Heme. Protoporphyrin + Fe2+ <=> Heme + 2 H+ (R00310, EC 4.98.1.1). Catalysed by protoporphyrin/coproporphyrin ferrochelatase: hemH.

## Further reactions
- Uroporphyrinogen III => Precorrin 2. 2 S-Adenosyl-L-methionine + Uroporphyrinogen III <=> 2 S-Adenosyl-L-homocysteine + Precorrin 2 (R03194, EC 2.1.1.107). Catalysed by uroporphyrin-III C-methyltransferase: sumT (CENDO_02875); uroporphyrinogen III methyltransferase / synthase: cysG.
- Precorrin 3A => Precorrin 3B. Precorrin 3A + Oxygen + NADH + H+ <=> Precorrin 3B + NAD+ + H2O (R05217, EC 1.14.13.83). Catalysed by precorrin-3B synthase: CENDO_05720.
- Dimethylbenzimidazole => N1-(5-Phospho-alpha-D-ribosyl)-5,6-dimethylbenzimidazole. Nicotinate D-ribonucleotide + Dimethylbenzimidazole <=> Nicotinate + N1-(5-Phospho-alpha-D-ribosyl)-5,6-dimethylbenzimidazole + H+ (R04148, EC 2.4.2.21). Catalysed by nicotinate-nucleotide--dimethylbenzimidazole phosphoribosyltransferase: cobU (CENDO_07810).
- N1-(5-Phospho-alpha-D-ribosyl)-5,6-dimethylbenzimidazole => alpha-Ribazole. N1-(5-Phospho-alpha-D-ribosyl)-5,6-dimethylbenzimidazole + H2O <=> alpha-Ribazole + Orthophosphate (R04594, EC 3.1.3.73). Catalysed by ribonuclease H / adenosylcobalamin/alpha-ribazole phosphatase: pspA2 (CENDO_08095).
- Uroporphyrinogen I => Coproporphyrinogen I. Uroporphyrinogen I <=> Coproporphyrinogen I + 4 CO2 (R04972, EC 4.1.1.37). Catalysed by uroporphyrinogen decarboxylase: hemE.
- Heme => Heme O. Heme + H2O + trans,trans-Farnesyl diphosphate <=> Heme O + Diphosphate (R07411, EC 2.5.1.141). Catalysed by heme o synthase: ctaB (CENDO_06005).
- Heme O => Heme A. Heme O + H2O + 2 Acceptor <=> Heme A + 2 Reduced acceptor (R07412, EC 1.17.99.9). Catalysed by heme a synthase: ctaA (CENDO_05995).

## Modules complete in this genome
- Heme biosynthesis, bacteria, glutamyl-tRNA => coproporphyrin III => heme (M00926)
